Glycerolipid metabolism in Nannospalax galili

Class: Lipid metabolism. Proteins placed by automatic annotation (unreviewed entries).

Member: diacylglycerol kinase (ATP) (EC 2.7.1.107). Genes: Dgkd (A0A8C6QIZ7), Dgkh (A0A8C6WDL9)
  a 1,2-diacyl-sn-glycerol + ATP = a 1,2-diacyl-sn-glycero-3-phosphate + ADP + H(+) [RHEA:10272]
  1,2-di-(9Z-octadecenoyl)-sn-glycerol + ATP = 1,2-di-(9Z-octadecenoyl)-sn-glycero-3-phosphate + ADP + H(+) [RHEA:40327]
Member: diacylglycerol kinase (ATP) (EC 2.7.1.107). Genes: Dgki (A0A8C6RQ26)
  a 1,2-diacyl-sn-glycerol + ATP = a 1,2-diacyl-sn-glycero-3-phosphate + ADP + H(+) [RHEA:10272]
  1,2-di-(9Z-octadecenoyl)-sn-glycerol + ATP = 1,2-di-(9Z-octadecenoyl)-sn-glycero-3-phosphate + ADP + H(+) [RHEA:40327]
  1-octadecanoyl-2-(5Z,8Z,11Z,14Z-eicosatetraenoyl)-sn-glycerol + ATP = 1-octadecanoyl-2-(5Z,8Z,11Z,14Z-eicosatetraenoyl)-sn-glycero-3-phosphate + ADP + H(+) [RHEA:40323]
  1-octadecanoyl-2-(9Z,12Z)-octadecadienoyl-sn-glycerol + ATP = 1-octadecanoyl-2-(9Z,12Z-octadecadienoyl)-sn-glycero-3-phosphate + ADP + H(+) [RHEA:40339]
Member: diacylglycerol kinase (ATP) (EC 2.7.1.107). Genes: Dgkg (A0A8C6W5H4)
  a 1,2-diacyl-sn-glycerol + ATP = a 1,2-diacyl-sn-glycero-3-phosphate + ADP + H(+) [RHEA:10272]
  1,2-di-(9Z-octadecenoyl)-sn-glycerol + ATP = 1,2-di-(9Z-octadecenoyl)-sn-glycero-3-phosphate + ADP + H(+) [RHEA:40327]
  1-octadecanoyl-2-(5Z,8Z,11Z,14Z-eicosatetraenoyl)-sn-glycerol + ATP = 1-octadecanoyl-2-(5Z,8Z,11Z,14Z-eicosatetraenoyl)-sn-glycero-3-phosphate + ADP + H(+) [RHEA:40323]
  1,2-didecanoyl-sn-glycerol + ATP = 1,2-didecanoyl-sn-glycero-3-phosphate + ADP + H(+) [RHEA:43428]
Member: diacylglycerol kinase (ATP) (EC 2.7.1.107). Genes: Dgkb (A0A8C6QEI4), Dgkg (A0A8C6QXG3)
  a 1,2-diacyl-sn-glycerol + ATP = a 1,2-diacyl-sn-glycero-3-phosphate + ADP + H(+) [RHEA:10272]
  1,2-di-(9Z-octadecenoyl)-sn-glycerol + ATP = 1,2-di-(9Z-octadecenoyl)-sn-glycero-3-phosphate + ADP + H(+) [RHEA:40327]
  1-octadecanoyl-2-(5Z,8Z,11Z,14Z-eicosatetraenoyl)-sn-glycerol + ATP = 1-octadecanoyl-2-(5Z,8Z,11Z,14Z-eicosatetraenoyl)-sn-glycero-3-phosphate + ADP + H(+) [RHEA:40323]
  1,2-didecanoyl-sn-glycerol + ATP = 1,2-didecanoyl-sn-glycero-3-phosphate + ADP + H(+) [RHEA:43428]
  1-octadecanoyl-2-(9Z,12Z)-octadecadienoyl-sn-glycerol + ATP = 1-octadecanoyl-2-(9Z,12Z-octadecadienoyl)-sn-glycero-3-phosphate + ADP + H(+) [RHEA:40339]
Member: diacylglycerol kinase (ATP) (EC 2.7.1.107); alkylglycerol kinase (EC 2.7.1.93). Genes: Dgkz (A0A8C6QF42)
  a 1,2-diacyl-sn-glycerol + ATP = a 1,2-diacyl-sn-glycero-3-phosphate + ADP + H(+) [RHEA:10272]
  1,2-di-(9Z-octadecenoyl)-sn-glycerol + ATP = 1,2-di-(9Z-octadecenoyl)-sn-glycero-3-phosphate + ADP + H(+) [RHEA:40327]
  1-octadecanoyl-2-(5Z,8Z,11Z,14Z-eicosatetraenoyl)-sn-glycerol + ATP = 1-octadecanoyl-2-(5Z,8Z,11Z,14Z-eicosatetraenoyl)-sn-glycero-3-phosphate + ADP + H(+) [RHEA:40323]
  1,2-didecanoyl-sn-glycerol + ATP = 1,2-didecanoyl-sn-glycero-3-phosphate + ADP + H(+) [RHEA:43428]
  1-O-alkyl-2-acyl-sn-glycerol + ATP = 1-O-alkyl-2-acyl-sn-glycero-3-phosphate + ADP + H(+) [RHEA:44072]
  a 1-O-alkyl-sn-glycerol + ATP = a 1-O-alkyl-sn-glycero-3-phosphate + ADP + H(+) [RHEA:16937]
  1-O-hexadecyl-2-acetyl-sn-glycerol + ATP = 1-O-hexadecyl-2-acetyl-sn-glycero-3-phosphate + ADP + H(+) [RHEA:41676]
  1-O-hexadecyl-sn-glycerol + ATP = 1-O-hexadecyl-sn-glycero-3-phosphate + ADP + H(+) [RHEA:41672]
  1-O-hexadecyl-2-(5Z,8Z,11Z,14Z-eicosatetraenoyl)-sn-glycerol + ATP = 1-O-hexadecyl-2-(5Z,8Z,11Z,14Z-eicosatetraenoyl)-sn-glycero-3-phosphate + ADP + H(+) [RHEA:40403]
  1-hexadecanoyl-2-(9Z-octadecenoyl)-sn-glycerol + ATP = 1-hexadecanoyl-2-(9Z-octadecenoyl)-sn-glycero-3-phosphate + ADP + H(+) [RHEA:43416]
  1-O-hexadecyl-2-(9Z-octadecenoyl)-sn-glycerol + ATP = 1-O-hexadecyl-2-(9Z-octadecenoyl)-sn-glycero-3-phosphate + ADP + H(+) [RHEA:40407]
  1-hexadecanoyl-2-(5Z,8Z,11Z,14Z-eicosatetraenoyl)-sn-glycerol + ATP = 1-hexadecanoyl-2-(5Z,8Z,11Z,14Z-eicosatetraenoyl)-sn-glycero-3-phosphate + ADP + H(+) [RHEA:40335]
  1-eicosanoyl-2-(5Z,8Z,11Z,14Z)-eicosatetraenoyl-sn-glycerol + ATP = 1-eicosanoyl-2-(5Z,8Z,11Z,14Z)-eicosatetraenoyl-sn-glycero-3-phosphate + ADP + H(+) [RHEA:40331]
  1,2-di-(5Z,8Z,11Z,14Z)-eicosatetraenoyl-sn-glycerol + ATP = 1,2-di-(5Z,8Z,11Z,14Z)-eicosatetraenoyl-sn-glycero-3-phosphate + ADP + H(+) [RHEA:40351]
  1-octadecanoyl-2-(4Z,7Z,10Z,13Z,16Z,19Z-docosahexaenoyl)-sn-glycerol + ATP = 1-octadecanoyl-2-(4Z,7Z,10Z,13Z,16Z,19Z-docosahexaenoyl)-sn-glycero-3-phosphate + ADP + H(+) [RHEA:40359]
  1-octadecanoyl-2-(9Z-octadecenoyl)-sn-glycerol + ATP = 1-octadecanoyl-2-(9Z-octadecenoyl)-sn-glycero-3-phosphate + ADP + H(+) [RHEA:43424]
  1,2-ditetradecanoyl-sn-glycerol + ATP = 1,2-ditetradecanoyl-sn-glycero-3-phosphate + ADP + H(+) [RHEA:43444]
  1-(9Z-octadecenoyl)-2-hexadecanoyl-sn-glycerol + ATP = 1-(9Z)-octadecenoyl-2-hexadecanoyl-sn-glycero-3-phosphate + ADP + H(+) [RHEA:43420]
Member: diacylglycerol kinase (ATP) (EC 2.7.1.107); ceramide kinase (EC 2.7.1.138); acylglycerol kinase (EC 2.7.1.94). Genes: Agk (A0A8C6W3K6)
  a 1,2-diacyl-sn-glycerol + ATP = a 1,2-diacyl-sn-glycero-3-phosphate + ADP + H(+) [RHEA:10272]
  1,2-di-(9Z-octadecenoyl)-sn-glycerol + ATP = 1,2-di-(9Z-octadecenoyl)-sn-glycero-3-phosphate + ADP + H(+) [RHEA:40327]
  1-hexadecanoyl-sn-glycerol + ATP = 1-hexadecanoyl-sn-glycero-3-phosphate + ADP + H(+) [RHEA:43308]
  N-(hexanoyl)sphing-4-enine + ATP = N-hexanoylsphing-4-enine 1-phosphate + ADP + H(+) [RHEA:43312]
  2-(5Z,8Z,11Z,14Z-eicosatetraenoyl)-glycerol + ATP = 2-(5Z,8Z,11Z,14Z-eicosatetraenoyl)-sn-glycero-3-phosphate + ADP + H(+) [RHEA:43316]
  1-(9Z-octadecenoyl)-sn-glycerol + ATP = 1-(9Z-octadecenoyl)-sn-glycero-3-phosphate + ADP + H(+) [RHEA:41079]
  an N-acylsphing-4-enine + ATP = an N-acylsphing-4-enine 1-phosphate + ADP + H(+) [RHEA:17929]
  a monoacylglycerol + ATP = a monoacyl-sn-glycero-3-phosphate + ADP + H(+) [RHEA:19293]
  a 1-acyl-sn-glycerol + ATP = a 1-acyl-sn-glycero-3-phosphate + ADP + H(+) [RHEA:33747]
  1-(5Z,8Z,11Z,14Z-eicosatetraenoyl)-sn-glycerol + ATP = 1-(5Z,8Z,11Z,14Z-eicosatetraenoyl)-sn-glycero-3-phosphate + ADP + H(+) [RHEA:43328]
  a 2-acylglycerol + ATP = a 2-acyl-sn-glycerol 3-phosphate + ADP + H(+) [RHEA:39847]
Member: retinol O-fatty-acyltransferase (EC 2.3.1.76); diacylglycerol O-acyltransferase (EC 2.3.1.20). Genes: Dgat1 (A0A8C6QVG3)
  all-trans-retinol + an acyl-CoA = an all-trans-retinyl ester + CoA [RHEA:11488]
  2-(9Z-octadecenoyl)-glycerol + hexadecanoyl-CoA = 1-hexadecanoyl-2-(9Z-octadecenoyl)-sn-glycerol + CoA [RHEA:38071]
  1,2-di-(9Z-octadecenoyl)-sn-glycerol + (9Z)-octadecenoyl-CoA = 1,2,3-tri-(9Z-octadecenoyl)-glycerol + CoA [RHEA:38219]
  13-cis-retinol + hexadecanoyl-CoA = 13-cis-retinyl hexadecanoate + CoA [RHEA:55296]
  hexadecane-1,2-diol + hexadecanoyl-CoA = 2-hydroxyhexadecyl hexadecanoate + CoA [RHEA:38171]
  hexadecan-1-ol + hexadecanoyl-CoA = hexadecyl hexadecanoate + CoA [RHEA:38167]
  1-O-(9Z-octadecenyl)-glycerol + (9Z)-octadecenoyl-CoA = 1-O-(9Z-octadecyl)-3-(9Z-octadecenoyl)-glycerol + CoA [RHEA:55340]
  1,2-di-(9Z-octadecenoyl)-glycerol + (9Z)-octadecenoate + H(+) = 1,2,3-tri-(9Z-octadecenoyl)-glycerol + H2O [RHEA:38379]
  2-(9Z-octadecenoyl)-glycerol + (9Z)-octadecenoyl-CoA = 1,2-di-(9Z-octadecenoyl)-sn-glycerol + CoA [RHEA:37911]
  1-(9Z-octadecenoyl)-glycerol + (9Z)-octadecenoyl-CoA = 1,2-di-(9Z-octadecenoyl)-glycerol + CoA [RHEA:37915]
  all-trans-retinol + hexadecanoyl-CoA = all-trans-retinyl hexadecanoate + CoA [RHEA:38175]
  an acyl-CoA + a 1,2-diacyl-sn-glycerol = a triacyl-sn-glycerol + CoA [RHEA:10868]
  1-O-(9Z-octadecyl)-3-(9Z-octadecenoyl)-glycerol + (9Z)-octadecenoyl-CoA = 1-O-(9Z-octadecenyl)-2,3-di-(9Z-octadecenoyl)glycerol + CoA [RHEA:55344]
  1-octadecanoyl-2-(5Z,8Z,11Z,14Z-eicosatetraenoyl)-sn-glycerol + (9Z)-octadecenoyl-CoA = 1-octadecanoyl-2-(5Z,8Z,11Z,14Z)-eicosatetraenoyl-3-(9Z)-octadecenoyl-sn-glycerol + CoA [RHEA:38307]
  1,3-di-(9Z-octadecenoyl)-glycerol + (9Z)-octadecenoyl-CoA = 1,2,3-tri-(9Z-octadecenoyl)-glycerol + CoA [RHEA:38435]
  2,3-di-(9Z)-octadecenoyl-sn-glycerol + (9Z)-octadecenoyl-CoA = 1,2,3-tri-(9Z-octadecenoyl)-glycerol + CoA [RHEA:38439]
  1,2-di-(9Z-octadecenoyl)-sn-glycerol + hexadecanoyl-CoA = 1,2-di-(9Z)-octadecenoyl-3-hexadecanoyl-sn-glycerol + CoA [RHEA:38163]
  hexadecane-1,2-diol + 2 hexadecanoyl-CoA = 1,2-O,O-dihexadecanoyl-1,2-hexadecanediol + 2 CoA [RHEA:38211]
Member: retinol O-fatty-acyltransferase (EC 2.3.1.76); diacylglycerol O-acyltransferase (EC 2.3.1.20). Genes: Dgat1 (A0A8C6QVJ3)
  1,2-di-(9Z-octadecenoyl)-sn-glycerol + hexadecanoyl-CoA = 1,2-di-(9Z)-octadecenoyl-3-hexadecanoyl-sn-glycerol + CoA [RHEA:38163]
  2,3-di-(9Z)-octadecenoyl-sn-glycerol + (9Z)-octadecenoyl-CoA = 1,2,3-tri-(9Z-octadecenoyl)-glycerol + CoA [RHEA:38439]
  1-O-(9Z-octadecyl)-3-(9Z-octadecenoyl)-glycerol + (9Z)-octadecenoyl-CoA = 1-O-(9Z-octadecenyl)-2,3-di-(9Z-octadecenoyl)glycerol + CoA [RHEA:55344]
  2-(9Z-octadecenoyl)-glycerol + (9Z)-octadecenoyl-CoA = 1,2-di-(9Z-octadecenoyl)-sn-glycerol + CoA [RHEA:37911]
  1-(9Z-octadecenoyl)-glycerol + (9Z)-octadecenoyl-CoA = 1,2-di-(9Z-octadecenoyl)-glycerol + CoA [RHEA:37915]
  1-O-(9Z-octadecenyl)-glycerol + (9Z)-octadecenoyl-CoA = 1-O-(9Z-octadecyl)-3-(9Z-octadecenoyl)-glycerol + CoA [RHEA:55340]
  1-octadecanoyl-2-(5Z,8Z,11Z,14Z-eicosatetraenoyl)-sn-glycerol + (9Z)-octadecenoyl-CoA = 1-octadecanoyl-2-(5Z,8Z,11Z,14Z)-eicosatetraenoyl-3-(9Z)-octadecenoyl-sn-glycerol + CoA [RHEA:38307]
  1,3-di-(9Z-octadecenoyl)-glycerol + (9Z)-octadecenoyl-CoA = 1,2,3-tri-(9Z-octadecenoyl)-glycerol + CoA [RHEA:38435]
  1,2-di-(9Z-octadecenoyl)-glycerol + (9Z)-octadecenoate + H(+) = 1,2,3-tri-(9Z-octadecenoyl)-glycerol + H2O [RHEA:38379]
  2-(9Z-octadecenoyl)-glycerol + hexadecanoyl-CoA = 1-hexadecanoyl-2-(9Z-octadecenoyl)-sn-glycerol + CoA [RHEA:38071]
  all-trans-retinol + an acyl-CoA = an all-trans-retinyl ester + CoA [RHEA:11488]
  all-trans-retinol + hexadecanoyl-CoA = all-trans-retinyl hexadecanoate + CoA [RHEA:38175]
  an acyl-CoA + a 1,2-diacyl-sn-glycerol = a triacyl-sn-glycerol + CoA [RHEA:10868]
  hexadecane-1,2-diol + 2 hexadecanoyl-CoA = 1,2-O,O-dihexadecanoyl-1,2-hexadecanediol + 2 CoA [RHEA:38211]
  1,2-di-(9Z-octadecenoyl)-sn-glycerol + (9Z)-octadecenoyl-CoA = 1,2,3-tri-(9Z-octadecenoyl)-glycerol + CoA [RHEA:38219]
  hexadecane-1,2-diol + hexadecanoyl-CoA = 2-hydroxyhexadecyl hexadecanoate + CoA [RHEA:38171]
  hexadecan-1-ol + hexadecanoyl-CoA = hexadecyl hexadecanoate + CoA [RHEA:38167]
  13-cis-retinol + hexadecanoyl-CoA = 13-cis-retinyl hexadecanoate + CoA [RHEA:55296]
Member: retinol O-fatty-acyltransferase (EC 2.3.1.76); diacylglycerol O-acyltransferase (EC 2.3.1.20). Genes: Dgat1 (A0A8C6QSU9)
  hexadecane-1,2-diol + hexadecanoyl-CoA = 2-hydroxyhexadecyl hexadecanoate + CoA [RHEA:38171]
  2-(9Z-octadecenoyl)-glycerol + hexadecanoyl-CoA = 1-hexadecanoyl-2-(9Z-octadecenoyl)-sn-glycerol + CoA [RHEA:38071]
  all-trans-retinol + an acyl-CoA = an all-trans-retinyl ester + CoA [RHEA:11488]
  1,2-di-(9Z-octadecenoyl)-glycerol + (9Z)-octadecenoate + H(+) = 1,2,3-tri-(9Z-octadecenoyl)-glycerol + H2O [RHEA:38379]
  1-octadecanoyl-2-(5Z,8Z,11Z,14Z-eicosatetraenoyl)-sn-glycerol + (9Z)-octadecenoyl-CoA = 1-octadecanoyl-2-(5Z,8Z,11Z,14Z)-eicosatetraenoyl-3-(9Z)-octadecenoyl-sn-glycerol + CoA [RHEA:38307]
  13-cis-retinol + hexadecanoyl-CoA = 13-cis-retinyl hexadecanoate + CoA [RHEA:55296]
  1,2-di-(9Z-octadecenoyl)-sn-glycerol + (9Z)-octadecenoyl-CoA = 1,2,3-tri-(9Z-octadecenoyl)-glycerol + CoA [RHEA:38219]
  hexadecan-1-ol + hexadecanoyl-CoA = hexadecyl hexadecanoate + CoA [RHEA:38167]
  2-(9Z-octadecenoyl)-glycerol + (9Z)-octadecenoyl-CoA = 1,2-di-(9Z-octadecenoyl)-sn-glycerol + CoA [RHEA:37911]
  1-(9Z-octadecenoyl)-glycerol + (9Z)-octadecenoyl-CoA = 1,2-di-(9Z-octadecenoyl)-glycerol + CoA [RHEA:37915]
  1-O-(9Z-octadecenyl)-glycerol + (9Z)-octadecenoyl-CoA = 1-O-(9Z-octadecyl)-3-(9Z-octadecenoyl)-glycerol + CoA [RHEA:55340]
  1-O-(9Z-octadecyl)-3-(9Z-octadecenoyl)-glycerol + (9Z)-octadecenoyl-CoA = 1-O-(9Z-octadecenyl)-2,3-di-(9Z-octadecenoyl)glycerol + CoA [RHEA:55344]
  hexadecane-1,2-diol + 2 hexadecanoyl-CoA = 1,2-O,O-dihexadecanoyl-1,2-hexadecanediol + 2 CoA [RHEA:38211]
  1,2-di-(9Z-octadecenoyl)-sn-glycerol + hexadecanoyl-CoA = 1,2-di-(9Z)-octadecenoyl-3-hexadecanoyl-sn-glycerol + CoA [RHEA:38163]
  2,3-di-(9Z)-octadecenoyl-sn-glycerol + (9Z)-octadecenoyl-CoA = 1,2,3-tri-(9Z-octadecenoyl)-glycerol + CoA [RHEA:38439]
  all-trans-retinol + hexadecanoyl-CoA = all-trans-retinyl hexadecanoate + CoA [RHEA:38175]
  an acyl-CoA + a 1,2-diacyl-sn-glycerol = a triacyl-sn-glycerol + CoA [RHEA:10868]
  1,3-di-(9Z-octadecenoyl)-glycerol + (9Z)-octadecenoyl-CoA = 1,2,3-tri-(9Z-octadecenoyl)-glycerol + CoA [RHEA:38435]
Member: diacylglycerol kinase (ATP) (EC 2.7.1.107). Genes: Dgkh (A0A8C6WDT7)
  1,2-di-(9Z-octadecenoyl)-sn-glycerol + ATP = 1,2-di-(9Z-octadecenoyl)-sn-glycero-3-phosphate + ADP + H(+) [RHEA:40327]
  a 1,2-diacyl-sn-glycerol + ATP = a 1,2-diacyl-sn-glycero-3-phosphate + ADP + H(+) [RHEA:10272]
Member: diacylglycerol kinase (ATP) (EC 2.7.1.107); alkylglycerol kinase (EC 2.7.1.93). Genes: Dgkq (A0A8C6WCM2)
  1,2-di-(9Z-octadecenoyl)-sn-glycerol + ATP = 1,2-di-(9Z-octadecenoyl)-sn-glycero-3-phosphate + ADP + H(+) [RHEA:40327]
  a 1,2-diacyl-sn-glycerol + ATP = a 1,2-diacyl-sn-glycero-3-phosphate + ADP + H(+) [RHEA:10272]
  1-octadecanoyl-2-(5Z,8Z,11Z,14Z-eicosatetraenoyl)-sn-glycerol + ATP = 1-octadecanoyl-2-(5Z,8Z,11Z,14Z-eicosatetraenoyl)-sn-glycero-3-phosphate + ADP + H(+) [RHEA:40323]
  a 1-O-alkyl-sn-glycerol + ATP = a 1-O-alkyl-sn-glycero-3-phosphate + ADP + H(+) [RHEA:16937]
  1-O-alkyl-2-acyl-sn-glycerol + ATP = 1-O-alkyl-2-acyl-sn-glycero-3-phosphate + ADP + H(+) [RHEA:44072]
  1-O-hexadecyl-sn-glycerol + ATP = 1-O-hexadecyl-sn-glycero-3-phosphate + ADP + H(+) [RHEA:41672]
  1-O-hexadecyl-2-acetyl-sn-glycerol + ATP = 1-O-hexadecyl-2-acetyl-sn-glycero-3-phosphate + ADP + H(+) [RHEA:41676]
Member: diacylglycerol kinase (ATP) (EC 2.7.1.107). Genes: Dgki (A0A8C6RM12)
  1,2-di-(9Z-octadecenoyl)-sn-glycerol + ATP = 1,2-di-(9Z-octadecenoyl)-sn-glycero-3-phosphate + ADP + H(+) [RHEA:40327]
  a 1,2-diacyl-sn-glycerol + ATP = a 1,2-diacyl-sn-glycero-3-phosphate + ADP + H(+) [RHEA:10272]
  1-octadecanoyl-2-(5Z,8Z,11Z,14Z-eicosatetraenoyl)-sn-glycerol + ATP = 1-octadecanoyl-2-(5Z,8Z,11Z,14Z-eicosatetraenoyl)-sn-glycero-3-phosphate + ADP + H(+) [RHEA:40323]
  1-octadecanoyl-2-(9Z,12Z)-octadecadienoyl-sn-glycerol + ATP = 1-octadecanoyl-2-(9Z,12Z-octadecadienoyl)-sn-glycero-3-phosphate + ADP + H(+) [RHEA:40339]
Member: diacylglycerol kinase (ATP) (EC 2.7.1.107); alkylglycerol kinase (EC 2.7.1.93). Genes: Dgkz (A0A8C6QDK3)
  1,2-di-(9Z-octadecenoyl)-sn-glycerol + ATP = 1,2-di-(9Z-octadecenoyl)-sn-glycero-3-phosphate + ADP + H(+) [RHEA:40327]
  a 1,2-diacyl-sn-glycerol + ATP = a 1,2-diacyl-sn-glycero-3-phosphate + ADP + H(+) [RHEA:10272]
  1-octadecanoyl-2-(5Z,8Z,11Z,14Z-eicosatetraenoyl)-sn-glycerol + ATP = 1-octadecanoyl-2-(5Z,8Z,11Z,14Z-eicosatetraenoyl)-sn-glycero-3-phosphate + ADP + H(+) [RHEA:40323]
  1,2-didecanoyl-sn-glycerol + ATP = 1,2-didecanoyl-sn-glycero-3-phosphate + ADP + H(+) [RHEA:43428]
  a 1-O-alkyl-sn-glycerol + ATP = a 1-O-alkyl-sn-glycero-3-phosphate + ADP + H(+) [RHEA:16937]
  1-O-hexadecyl-2-acetyl-sn-glycerol + ATP = 1-O-hexadecyl-2-acetyl-sn-glycero-3-phosphate + ADP + H(+) [RHEA:41676]
  1-O-hexadecyl-sn-glycerol + ATP = 1-O-hexadecyl-sn-glycero-3-phosphate + ADP + H(+) [RHEA:41672]
  1-O-alkyl-2-acyl-sn-glycerol + ATP = 1-O-alkyl-2-acyl-sn-glycero-3-phosphate + ADP + H(+) [RHEA:44072]
  1-O-hexadecyl-2-(9Z-octadecenoyl)-sn-glycerol + ATP = 1-O-hexadecyl-2-(9Z-octadecenoyl)-sn-glycero-3-phosphate + ADP + H(+) [RHEA:40407]
  1-O-hexadecyl-2-(5Z,8Z,11Z,14Z-eicosatetraenoyl)-sn-glycerol + ATP = 1-O-hexadecyl-2-(5Z,8Z,11Z,14Z-eicosatetraenoyl)-sn-glycero-3-phosphate + ADP + H(+) [RHEA:40403]
  1-hexadecanoyl-2-(9Z-octadecenoyl)-sn-glycerol + ATP = 1-hexadecanoyl-2-(9Z-octadecenoyl)-sn-glycero-3-phosphate + ADP + H(+) [RHEA:43416]
  1-eicosanoyl-2-(5Z,8Z,11Z,14Z)-eicosatetraenoyl-sn-glycerol + ATP = 1-eicosanoyl-2-(5Z,8Z,11Z,14Z)-eicosatetraenoyl-sn-glycero-3-phosphate + ADP + H(+) [RHEA:40331]
  1,2-di-(5Z,8Z,11Z,14Z)-eicosatetraenoyl-sn-glycerol + ATP = 1,2-di-(5Z,8Z,11Z,14Z)-eicosatetraenoyl-sn-glycero-3-phosphate + ADP + H(+) [RHEA:40351]
  1-hexadecanoyl-2-(5Z,8Z,11Z,14Z-eicosatetraenoyl)-sn-glycerol + ATP = 1-hexadecanoyl-2-(5Z,8Z,11Z,14Z-eicosatetraenoyl)-sn-glycero-3-phosphate + ADP + H(+) [RHEA:40335]
  1,2-ditetradecanoyl-sn-glycerol + ATP = 1,2-ditetradecanoyl-sn-glycero-3-phosphate + ADP + H(+) [RHEA:43444]
  1-(9Z-octadecenoyl)-2-hexadecanoyl-sn-glycerol + ATP = 1-(9Z)-octadecenoyl-2-hexadecanoyl-sn-glycero-3-phosphate + ADP + H(+) [RHEA:43420]
  1-octadecanoyl-2-(4Z,7Z,10Z,13Z,16Z,19Z-docosahexaenoyl)-sn-glycerol + ATP = 1-octadecanoyl-2-(4Z,7Z,10Z,13Z,16Z,19Z-docosahexaenoyl)-sn-glycero-3-phosphate + ADP + H(+) [RHEA:40359]
  1-octadecanoyl-2-(9Z-octadecenoyl)-sn-glycerol + ATP = 1-octadecanoyl-2-(9Z-octadecenoyl)-sn-glycero-3-phosphate + ADP + H(+) [RHEA:43424]
